# RNA biosynthesis > DNA-dependent RNA polymerase (Pol) complexes > Pol I-V shared regulatory components > subunit 3

Organism: Amborella trichopoda
Source: MapMan bin assignment (PLAZA 5.0)

Genes assigned to this bin (1):
- ATR0782G093

Identifier: 15.1.6.1
Parent bin: RNA biosynthesis > DNA-dependent RNA polymerase (Pol) complexes > Pol I-V shared regulatory components
